Organism: Limosilactobacillus panis DSM 6035. Proteins placed by automatic annotation (unreviewed entries).

Member: thymidylate synthase (EC 2.1.1.45). Genes: thyA (FD32_GL001116, A0A0R1X4V7)
  dUMP + (6R)-5,10-methylene-5,6,7,8-tetrahydrofolate = 7,8-dihydrofolate + dTMP [RHEA:12104]

Pathway: dTTP biosynthesis (pyrimidine metabolism) in Limosilactobacillus panis DSM 6035.
